Mismatch repair - Bifidobacterium aquikefiricola
KEGG pathway baqk03430
Organism: Bifidobacterium aquikefiricola (Prokaryotes > Bacteria > Actinomycetota > Bifidobacterium)
Derived from the reference map by orthology, which does not show that the pathway is active here.
Only part of this genome's gene assignments is listed here.
Class: Genetic Information Processing > Replication and repair

Genes:
ligA (QN215_06400): DNA ligase (NAD+) [K01972; EC 6.5.1.2]
dnaE (QN215_06795): DNA polymerase III subunit alpha [K02337; EC 2.7.7.7]
dnaN (QN215_00980): DNA polymerase III subunit beta [K02338; EC 2.7.7.7]
dnaX (QN215_02245): DNA polymerase III subunit gamma/tau [K02343; EC 2.7.7.7]
xseA (QN215_07095): exodeoxyribonuclease VII large subunit [K03601; EC 3.1.11.6]
QN215_07090: exodeoxyribonuclease VII small subunit [K03602; EC 3.1.11.6]
QN215_07025: ATP-dependent helicase [K03657; EC 5.6.2.4]
